# Jkamp
Organism: Mus musculus (translated from human by orthology)
Evidence: text mining, prediction, high-throughput screens or automatic expansion of pathway diagrams; not curated as such by hand
Identifier: Q8BI36
Protein name: JNK1/MAPK8-associated membrane protein

Text-mined or predicted regulation:
- Transcription factors without a cited paper, each regulates transcription of Jkamp: E2f4, Ets1, Stat1 [PAZAR, DoRothEA confidence D]; Runx1 [JASPAR, PAZAR, DoRothEA confidence C]; Tfap2c [ENCODE-proximal, PAZAR, DoRothEA confidence D]